Ribosome 50S subunit in Nostoc PCC 7120 FACHB-418

Genome GCF_000009705.1 (Cyanobacteriota); 32 of 33 orthologous groups present.

- RplA, Ribosomal protein L1 (COG0081): PCC7120DELTA_RS28055 (WP_010999425.1, 238 aa)
- RplB, Ribosomal protein L2 (COG0090): PCC7120DELTA_RS22780 (WP_010998350.1, 287 aa)
- RplC, Ribosomal protein L3 (COG0087): PCC7120DELTA_RS22795 (WP_010998353.1, 211 aa)
- RplD, Ribosomal protein L4 (COG0088): PCC7120DELTA_RS22790 (WP_010998352.1, 210 aa)
- RplE, Ribosomal protein L5 (COG0094): PCC7120DELTA_RS22735 (WP_010998341.1, 182 aa)
- RplF, Ribosomal protein L6P/L9E (COG0097): PCC7120DELTA_RS22725 (WP_010998339.1, 182 aa)
- RplI, Ribosomal protein L9 (COG0359): PCC7120DELTA_RS04820 (WP_010994755.1, 152 aa)
- RplJ, Ribosomal protein L10 (COG0244): PCC7120DELTA_RS28060 (WP_010999426.1, 181 aa)
- RplK, Ribosomal protein L11 (COG0080): PCC7120DELTA_RS28050 (WP_010999424.1, 141 aa)
- RplL, Ribosomal protein L7/L12 (COG0222): PCC7120DELTA_RS28065 (WP_010999427.1, 130 aa)
- RplM, Ribosomal protein L13 (COG0102): PCC7120DELTA_RS22665 (WP_010998327.1, 151 aa)
- RplN, Ribosomal protein L14 (COG0093): PCC7120DELTA_RS22745 (WP_010998343.1, 122 aa)
- RplO, Ribosomal protein L15 (COG0200): PCC7120DELTA_RS22710 (WP_010998336.1, 148 aa)
- RplP, Ribosomal protein L16/L10AE (COG0197): PCC7120DELTA_RS22760 (WP_010998346.1, 142 aa)
- RplQ, Ribosomal protein L17 (COG0203): PCC7120DELTA_RS22675 (WP_010998329.1, 116 aa)
- RplR, Ribosomal protein L18 (COG0256): PCC7120DELTA_RS22720 (WP_010998338.1, 120 aa)
- RplS, Ribosomal protein L19 (COG0335): PCC7120DELTA_RS28030 (WP_044522592.1, 120 aa)
- RplT, Ribosomal protein L20 (COG0292): PCC7120DELTA_RS18865 (WP_010997578.1, 118 aa)
- RplU, Ribosomal protein L21 (COG0261): PCC7120DELTA_RS02695 (WP_010994324.1, 130 aa)
- RplV, Ribosomal protein L22 (COG0091): PCC7120DELTA_RS22770 (WP_010998348.1, 119 aa)
- RplW, Ribosomal protein L23 (COG0089): PCC7120DELTA_RS22785 (WP_010998351.1, 104 aa)
- RplX, Ribosomal protein L24 (COG0198): PCC7120DELTA_RS22740 (WP_010998342.1, 117 aa)
- RplY, Ribosomal protein L25 (general stress protein Ctc) (COG1825): PCC7120DELTA_RS25525 (WP_010998915.1, 99 aa)
- RpmA, Ribosomal protein L27 (COG0211): PCC7120DELTA_RS02690 (WP_010994323.1, 92 aa)
- RpmB, Ribosomal protein L28 (COG0227): PCC7120DELTA_RS14945 (WP_010996786.1, 78 aa)
- RpmC, Ribosomal protein L29 (COG0255): PCC7120DELTA_RS22755 (WP_010998345.1, 74 aa)
- RpmE, Ribosomal protein L31 (COG0254): PCC7120DELTA_RS22655 (WP_010998325.1, 79 aa)
- RpmF, Ribosomal protein L32 (COG0333): PCC7120DELTA_RS20095 (WP_010997818.1, 57 aa)
- RpmG, Ribosomal protein L33 (COG0267): PCC7120DELTA_RS31205 (WP_010998585.1, 64 aa)
- RpmH, Ribosomal protein L34 (COG0230): PCC7120DELTA_RS31070 (WP_010997562.1, 44 aa)
- RpmI, Ribosomal protein L35 (COG0291): PCC7120DELTA_RS18860 (WP_010997577.1, 65 aa)
- RpmJ, Ribosomal protein L36 (COG0257): PCC7120DELTA_RS31165 (WP_010998333.1, 37 aa)
Not found in this genome: RpmD (COG1841)
